Organism: Cucumis sativus

Inferred computationally, by protein orthology, from the curated rice pathway; names of forms and residue numbers follow that pathway's proteins.

Steps in order:

Step 1. Conversion of G6P to F6P
Outputs: Fru(6)P
Compartment: cytosol
Catalyst: glucose 6-phosphate isomerases, glucose-6-phosphate isomerase activity (EC 5.3.1.9)
Where:
  Fru(6)P = beta-D-fructofuranose 6-phosphate(2-)
  glucose 6-phosphate isomerases = any of LOC101217944, LOC101222586
Followed by: step 2
Leads on, in another pathway, to: mannose-6-phosphate->fructose-6-phosphate

Step 2. Conversion of F6P to M6P
Fru(6)P -> Man6P
Compartment: cytosol
Catalyst: Homologues of mannose-6-phosphate isomerase, mannose-6-phosphate isomerase activity (EC 5.3.1.8)
Where:
  Man6P = D-mannopyranose 6-phosphate(2-)
  Homologues of mannose-6-phosphate isomerase = any of LOC101223130, LOC101220595
Follows, from another pathway: Mannokinase
Followed by: step 3

Step 3. Conversion of M6P to M1P
Man6P -> alpha-D-mannose 1-phosphate
Compartment: cytosol
Catalyst: LOC101212422, phosphomannomutase activity (EC 5.4.2.8)
Follows, from another pathway: Mannokinase
Followed by: step 4

Step 4. Conversion of M1P to GDP-mannose
alpha-D-mannose 1-phosphate + GTP -> GDP-Man + PPi
Compartment: cytosol
Catalyst: LOC101211496, mannose-1-phosphate guanylyltransferase (GTP) activity (EC 2.7.7.13)
Where:
  GDP-Man = GDP-alpha-D-mannose(2-)
Followed by: step 5

Step 5. Conversion of GDP-mannose to GDP-galactose
GDP-Man -> GDP-L-galactose
Compartment: cytosol
Catalyst: LOC101222554, GDP-mannose 3,5-epimerase activity (EC 5.1.3.18)

Step 6. Conversion of G1P to L-Gal
alpha-L-galactose-1-phosphate [cytosol] + H2O -> L-galactose [cytosol] + Pi [cytosol]
Catalyst: Homologues of IMP-1 [cytosol], L-galactose-1-phosphate phosphatase activity
Where:
  alpha-L-galactose-1-phosphate = beta-L-galactose 1-phosphate
  L-galactose = alpha-L-galactose
  Homologues of IMP-1 = any of LOC101217972, LOC101206261
Followed by: step 7

Step 7. Conversion of L-Gal to L-galactono-1,4-lactone
NAD+ + L-galactose -> NADH + H+ + L-galactono-1,4-lactone
Compartment: cytosol
Catalyst: LOC101206435, L-galactose dehydrogenase activity (EC 1.1.1.316)
Followed by: step 8

Step 8. Formation of ascorbate from L-galactono-1,4-lactone
2 ferricytochrome c [mitochondrial inner membrane] + L-galactono-1,4-lactone [cytosol] -> 2 ferrocytochrome c [mitochondrial inner membrane] + 3 H+ [mitochondrial intermembrane space] + AscH- [cytosol]
Catalyst: Csa_4G236360 [mitochondrial inner membrane], galactonolactone dehydrogenase activity (EC 1.3.2.3)
Where:
  AscH- = L-ascorbate

Genes (11): Csa_4G236360, LOC101206261, LOC101206435, LOC101211496, LOC101212422, LOC101217944, LOC101217972, LOC101220595, LOC101222554, LOC101222586, LOC101223130

Name of the pathway: Ascorbate biosynthesis
Plant Reactome R-CSA-1119410; GO: L-ascorbic acid biosynthetic process (GO:0019853)

Parent pathway: Cofactor biosyntheses